Starch and sucrose metabolism in Synergistes sp 3 1 syn1
Subsystem of AGORA2 Synergistes sp 3 1 syn1, a genome-scale metabolic model of Synergistes sp 3 1 syn1, version 2.01. It holds 7 reactions and 4 genes.

reaction | equation | compartment | EC | gene rule | PMID
AMALT1: Amylomaltase (maltotriose) | Maltose + maltotriose → D-glucose + Maltotetraose | cytosol | 2.4.1.25 | HMPREF1006_RS07230 | -
AMALT2: Amylomaltase (maltotetraose) | Maltose + Maltotetraose → D-glucose + maltopentaose | cytosol | 2.4.1.25 | HMPREF1006_RS07230 | -
AMALT3: Amylomaltase (maltopentaose) | Maltose + maltopentaose → D-glucose + Maltohexaose | cytosol | 2.4.1.25 | HMPREF1006_RS07230 | -
AMALT4: Amylomaltase (maltohexaose) | Maltose + Maltohexaose → D-glucose + maltoheptaose | cytosol | 2.4.1.25 | HMPREF1006_RS07230 | -
GLCS1: glycogen synthase (ADPGlc) | ADP alpha-D-glucoside(2-) → ADP + Glycogen + H+ | cytosol | 2.4.1.21 | HMPREF1006_RS07465 | -
GLCP: glycogen phosphorylase | Glycogen + phosphate → D-Glucose 1-phosphate | cytosol | - | HMPREF1006_RS15810 | -
G1PCT: Glucose-1-phosphate cytidylyltransferase (EC 2.7.7.33) | CTP + D-Glucose 1-phosphate + H+ ⇌ CDPglucose + Diphosphate | cytosol | 2.7.7.33 | HMPREF1006_RS05730 | -